AMP biosynthesis via de novo pathway in Pseudomonas azotoformans

Class: Purine metabolism. Proteins placed by automatic annotation (unreviewed entries).

Sub-pathway: AMP from IMP
Step 1 of 2: adenylosuccinate synthase (EC 6.3.4.4). Genes: purA (BLL37_18895, A0A1V2JF03)
  IMP + L-aspartate + GTP = N(6)-(1,2-dicarboxyethyl)-AMP + GDP + phosphate + 2 H(+) [RHEA:15753]
Step 2 of 2: adenylosuccinate lyase (EC 4.3.2.2). Genes: BLL37_23325 (A0A1V2J9N6)
  (2S)-2-[5-amino-1-(5-phospho-beta-D-ribosyl)imidazole-4-carboxamido]succinate = 5-amino-1-(5-phospho-beta-D-ribosyl)imidazole-4-carboxamide + fumarate [RHEA:23920]
  N(6)-(1,2-dicarboxyethyl)-AMP = fumarate + AMP [RHEA:16853]
